# Protein homeostasis > ubiquitin-proteasome system > N-degron pathways > Arg/N-degron pathway

Organism: Secale cereale
Source: MapMan bin assignment (PLAZA 5.0)

Protein homeostasis > ubiquitin-proteasome system > N-degron pathways > Arg/N-degron pathway > N-terminal modification (15):
GWHGASIY024155, GWHGASIY042333, GWHGASIY040430, GWHGASIY029052, GWHGASIY011777, GWHGASIY003226, GWHGASIY024154, GWHGASIY032531, GWHGASIY005580, GWHGASIY032529, GWHGASIY025893, GWHGASIY003642, GWHGASIY003735, GWHGASIY003643, GWHGASIY003228

Protein homeostasis > ubiquitin-proteasome system > N-degron pathways > Arg/N-degron pathway > Arg/N-recognin activities (6):
GWHGASIY013377, GWHGASIY013381, GWHGASIY013416, GWHGASIY013503, GWHGASIY032187, GWHGASIY032189

Identifier: 19.2.1.2
Parent bin: Protein homeostasis > ubiquitin-proteasome system > N-degron pathways
Child terms with annotated genes: Protein homeostasis > ubiquitin-proteasome system > N-degron pathways > Arg/N-degron pathway > N-terminal modification (15); Protein homeostasis > ubiquitin-proteasome system > N-degron pathways > Arg/N-degron pathway > Arg/N-recognin activities (6)
